Organism: Actinomycetospora corticicola. Proteins placed by automatic annotation (unreviewed entries).

Other members. Genes: BJ983_004606 (A0A7Y9DZT1)

Pathway: cell wall polysaccharide biosynthesis (cell wall biogenesis) in Actinomycetospora corticicola.
